Organism: Ovis aries

Receptors in cell-cell communication lists:
- ENSOARG00020002333: listed by ConnectomeDB2025; inferred from the human pair; PMID 27734162
- TLR4: listed by ConnectomeDB2025; inferred from the human pair; PMID 23611140

Ligand: S100A12